Multi-process regulation > phosphatidylinositol and inositol phosphate system > degradation > 5-phosphatase activities > type-II inositol-polyphosphate 5-phosphatase
Miscanthus sinensis, MapMan bin assignment (PLAZA 5.0)

Identifier: 27.5.2.4.2
Parent bin: Multi-process regulation > phosphatidylinositol and inositol phosphate system > degradation > 5-phosphatase activities

Genes assigned to this bin (5):
Misin03G215800, Misin04G236300, Misin07G244000, MisinT220400, MisinT405800
